benzoyl-β-D-glucopyranose biosynthesis

Organism: Mimulus guttatus
Source: MguttatusCyc enzyme list, placed on PMN pathways by enzyme name (computationally predicted pathway/genome database)

Identifier: PWY-7468
Synonyms: benzoyl-β-D-glucose biosynthesis
Pathway class: Phenylpropanoid Derivative Biosynthesis
Linked pathways: benzoate -> benzoate biosynthesis I (CoA-dependent, β-oxidative)
Evidence in the reference record: experimental
References: PMID 16995908, 22639586, 21876149, 21443624, 20835386, 10536024, 15148404, 20040536, 23532069, 23258535

Summary (from the reference record of this pathway):
Avenacins are triterpene glucosides which act as phytoalexins and allelopathic agents conferring resistance against soil-borne pathogens and influencing the development of close neighbors [PMID 10536024, 16995908]. The occurrence of the phytoalexic avenacins appears to be restricted to the genus Avena which is an expression of a highly specialized defense biochemistry. In general, triterpenes are valued compounds with a wide range of commercial applications and because of that in the focus of metabolic engineering. One of the major goals is to re-introduce lost traits of resistance into cultivated crops [PMID 22639586]. As a general rule genes in plant biochemical pathways, unlike bacterial biochemical pathways, have been regarded as unlinked. However, the avenacin biosynthesis appears to be carried out by an avenacin biosynthetic gene cluster which implies a high degree of coordination regarding avenacin synthesis, transport and sequestration, all of which must be precisely orchestrated in time and space between different cell organelles and compartments [PMID 21876149, 15148404, 21443624, 20040536]. The formation of benzoyl-β-D-glucopyranose (this pathway) as acyl-donor is critical for the biosynthesis of avenacin A-2 (see avenacin A-2 biosynthesis) and the other benzoate acylated avenacin, i.e. avenacin B-2. It has been demonstrated that the C-21 acylation of the avenacin skeleton is pivotal for the biological activity of this antimicrobial agent [PMID 20835386]. The glucosylation of benzoate is catalyzed by two glucosyltransferases, SAD10 (UGT74H5) and UGT74H6 which are capable to glucosylate both anthranilate and benzoate. SAD10 appears to be included in the avenacin biosynthetic gene cluster but UGT74H6, although catalyzing the same reaction, albeit with lower efficiency, may have other or additional biochemical functions in Avena [PMID 23258535]. Co-expression of three SAD gens, i.e. SAD9 (anthranilate N-methyltransferase), SAD10 (N-methylanthranilate glucosyltransferase) and SAD7 (des-acyl avenacin A acyltransferase) demonstrated that those SAD genes are involved in consecutive steps of the acylation of avenacin and that a loss of any of them resulted in enhanced disease susceptibility of the respective mutant [PMID 23532069].

Reactions in order:
1. benzoate + UDP-α-D-glucose => benzoyl-β-D-glucopyranose + UDP (EC 2.4.1; RXN-11660)
   enzyme: UDP-glucose: benzoate glucosyltransferase, encoded by Migut.G00840, Migut.G01085, Migut.G00836, Migut.G00842

Genes (4): Migut.G00840, Migut.G01085, Migut.G00836, Migut.G00842
